Organism: Ferrimonas aestuarii. Proteins placed by automatic annotation (unreviewed entries).

Member: glucose-1-phosphate adenylyltransferase (EC 2.7.7.27). Genes: glgC (FCL42_02085, A0A4V5NZW2)
  alpha-D-glucose 1-phosphate + ATP + H(+) = ADP-alpha-D-glucose + diphosphate [RHEA:12120]
Other members. Genes: glgB (FCL42_02100, A0A4U1BVD3)

Pathway: glycogen biosynthesis (glycan biosynthesis) in Ferrimonas aestuarii.
